Polyketide sugar unit biosynthesis - Mycobacteroides saopaulense
KEGG pathway msao00523
Organism: Mycobacteroides saopaulense (Prokaryotes > Bacteria > Actinomycetota > Mycobacteroides)
The steps and any description are KEGG's general ones. This genome's genes are matched to them by orthology.
Class: Metabolism > Metabolism of terpenoids and polyketides

## dTDP-L-Rha biosynthesis, Glc-1P => dTDP-L-Rha (module M00793, complete in this genome)
1) D-Glucose 1-phosphate => dTDP-glucose. dTTP + D-Glucose 1-phosphate <=> Diphosphate + dTDP-glucose (R02328, EC 2.7.7.24). Catalysed by glucose-1-phosphate thymidylyltransferase: MYCSP_19215.
2) dTDP-glucose => dTDP-4-oxo-6-deoxy-D-glucose. dTDP-glucose <=> dTDP-4-oxo-6-deoxy-D-glucose + H2O (R06513, EC 4.2.1.46). Catalysed by dTDP-glucose 4,6-dehydratase: MYCSP_17445.
3) dTDP-4-oxo-6-deoxy-D-glucose <=> dTDP-4-dehydro-beta-L-rhamnose (R06514, EC 5.1.3.13). Catalysed by dTDP-4-dehydrorhamnose 3,5-epimerase: MYCSP_11620, MYCSP_17450.
4) dTDP-4-dehydro-beta-L-rhamnose => dTDP-L-rhamnose. dTDP-L-rhamnose + NADP+ <=> dTDP-4-dehydro-beta-L-rhamnose + NADPH + H+ (R02777, EC 1.1.1.133). Catalysed by dTDP-4-dehydrorhamnose reductase: MYCSP_16625.

## Further reactions
dTDP-6-deoxy-beta-L-talose <=> dTDP-L-rhamnose (R10279, EC 5.1.3.25). Catalysed by dTDP-L-rhamnose 4-epimerase: MYCSP_19205.

## Modules complete in this genome
dTDP-L-Rha biosynthesis, Glc-1P => dTDP-L-Rha (M00793)
